MapMan bin: Cellular respiration > tricarboxylic acid cycle > succinyl-CoA ligase heterodimer > subunit beta
Species: Ananas comosus
Database: MapMan bin assignment (PLAZA 5.0)
Identifier: 2.3.5.2
Parent bin: Cellular respiration > tricarboxylic acid cycle > succinyl-CoA ligase heterodimer

Genes assigned to this bin (1):
- Aco007755
